Organism: Methanococcoides vulcani. Proteins placed by automatic annotation (unreviewed entries).

Member: [trimethylamine--corrinoid protein] Co-methyltransferase (EC 2.1.1.250). Genes: SAMN04488587_1482 (A0A1I0A8C4), SAMN04488587_1601 (A0A1I0ADX8)
  Co(I)-[trimethylamine-specific corrinoid protein] + trimethylamine + H(+) = methyl-Co(III)-[trimethylamine-specific corrinoid protein] + dimethylamine [RHEA:39287]

Pathway: methanogenesis from trimethylamine (one-carbon metabolism) in Methanococcoides vulcani.
